Riboflavin biosynthesis in Flavobacterium sandaracinum

Class: Cofactor biosynthesis. Proteins placed by automatic annotation (unreviewed entries).

Sub-pathway: 2-hydroxy-3-oxobutyl phosphate from D-ribulose 5-phosphate
Step 1 of 1: 3,4-dihydroxy-2-butanone-4-phosphate synthase (EC 4.1.99.12). Genes: ribB (E0F91_09465, A0A4V2Z1K2)
  D-ribulose 5-phosphate = (2S)-2-hydroxy-3-oxobutyl phosphate + formate + H(+) [RHEA:18457]

Sub-pathway: 5-amino-6-(D-ribitylamino)uracil from GTP
Step 2 of 4: diaminohydroxyphosphoribosylaminopyrimidine deaminase (EC 3.5.4.26); 5-amino-6-(5-phosphoribosylamino)uracil reductase (EC 1.1.1.193). Genes: ribD (E0F91_08085, A0A4R5D443)
  2,5-diamino-6-hydroxy-4-(5-phosphoribosylamino)-pyrimidine + H2O + H(+) = 5-amino-6-(5-phospho-D-ribosylamino)uracil + NH4(+) [RHEA:21868]
  5-amino-6-(5-phospho-D-ribitylamino)uracil + NADP(+) = 5-amino-6-(5-phospho-D-ribosylamino)uracil + NADPH + H(+) [RHEA:17845]

Sub-pathway: riboflavin from 2-hydroxy-3-oxobutyl phosphate and 5-amino-6-(D-ribitylamino)uracil
Step 1 of 2: 6,7-dimethyl-8-ribityllumazine synthase (EC 2.5.1.78). Genes: ribH (E0F91_14885, A0A4R5CLI5)
  (2S)-2-hydroxy-3-oxobutyl phosphate + 5-amino-6-(D-ribitylamino)uracil = 6,7-dimethyl-8-(1-D-ribityl)lumazine + phosphate + 2 H2O + H(+) [RHEA:26152]
